Isopentenyl diphosphate biosynthesis via DXP pathway in Thioalkalivibrio sulfidiphilus HL-EbGr7

Class: Isoprenoid biosynthesis. Proteins placed by automatic annotation (unreviewed entries).

Sub-pathway: isopentenyl diphosphate from 1-deoxy-D-xylulose 5-phosphate
Step 1 of 6: 1-deoxy-D-xylulose-5-phosphate reductoisomerase (EC 1.1.1.267). Genes: dxr (Tgr7_1165, B8GQ56)
  2-C-methyl-D-erythritol 4-phosphate + NADP(+) = 1-deoxy-D-xylulose 5-phosphate + NADPH + H(+) [RHEA:13717]
Step 2 of 6: 2-C-methyl-D-erythritol 4-phosphate cytidylyltransferase (EC 2.7.7.60). Genes: ispD (Tgr7_1186, B8GQ77)
  2-C-methyl-D-erythritol 4-phosphate + CTP + H(+) = 4-CDP-2-C-methyl-D-erythritol + diphosphate [RHEA:13429]
Step 3 of 6: 4-(cytidine 5'-diphospho)-2-C-methyl-D-erythritol kinase (EC 2.7.1.148). Genes: ispE (Tgr7_0526, B8GLA5)
  4-CDP-2-C-methyl-D-erythritol + ATP = 4-CDP-2-C-methyl-D-erythritol 2-phosphate + ADP + H(+) [RHEA:18437]
Step 5 of 6: (E)-4-hydroxy-3-methylbut-2-enyl-diphosphate synthase (flavodoxin) (EC 1.17.7.3). Genes: ispG (Tgr7_1326, B8GQZ1)
  (2E)-4-hydroxy-3-methylbut-2-enyl diphosphate + oxidized [flavodoxin] + H2O + 2 H(+) = 2-C-methyl-D-erythritol 2,4-cyclic diphosphate + reduced [flavodoxin] [RHEA:43604]
